L-threonine degradation via oxydo-reductase pathway in Idiomarina ramblicola

Class: Amino-acid degradation. Proteins placed by automatic annotation (unreviewed entries).

Sub-pathway: glycine from L-threonine
Step 1 of 2: L-threonine 3-dehydrogenase (EC 1.1.1.103). Genes: tdh (CWI78_05770, A0A432YZR8)
  L-threonine + NAD(+) = (2S)-2-amino-3-oxobutanoate + NADH + H(+) [RHEA:13161]
Step 2 of 2: glycine C-acetyltransferase (EC 2.3.1.29). Genes: kbl (CWI78_05765, A0A432YZR1)
  glycine + acetyl-CoA = (2S)-2-amino-3-oxobutanoate + CoA [RHEA:20736]
